AGORA2 Roseburia faecis ERR1022321: Fatty acid synthesis
Organism: Roseburia faecis ERR1022321
101 reactions and 9 genes.

1. 3-hydroxyacyl-CoA ((R)-3-hydroxybutanoyl-CoA), EC 4.2.1.55
   (R)-3-hydroxybutanoyl-CoA(4-) <=> crotonoyl-CoA(4-) + H2O  (cytosol)
   Genes: ERR1022321.contigs.RAST.CDS.511

2. 3-hydroxyacyl-CoA dehydratase (3-hydroxybutanoyl-CoA), EC 4.2.1.17
   (S)-3-hydroxybutanoyl-CoA(4-) <=> crotonoyl-CoA(4-) + H2O  (cytosol)

3. Fatty-Acid- Coenzyme A Ligase (Tetradecanoate), EC 6.2.1.3
   ATP + CoA + tetradecanoate (n-C14:0) => AMP + Diphosphate + Tetradecanoyl-CoA (n-C14:0CoA)  (cytosol)
   Genes: ERR1022321.contigs.RAST.CDS.1625

4. C160 Fatty Acid Activation, EC 6.2.1.3
   ATP + CoA + Hexadecanoate (n-C16:0) => AMP + Palmitoyl-CoA (n-C16:0CoA) + Diphosphate  (cytosol)
   Genes: ERR1022321.contigs.RAST.CDS.1625

5. Fatty-Acid- Coenzyme A Ligase (Hexadecenoate)
   ATP + CoA + Hexadecenoate (n-C16:1) <=> AMP + Hexadecenoyl-CoA (n-C16:1CoA) + Diphosphate  (cytosol)
   Genes: ERR1022321.contigs.RAST.CDS.1625

6. C180 Fatty Acid Activation, EC 6.2.1.3
   ATP + CoA + octadecanoate (n-C18:0) => AMP + Diphosphate + Stearoyl-CoA (n-C18:0CoA)  (cytosol)
   Genes: ERR1022321.contigs.RAST.CDS.1625

7. C181 Fatty Acid Activation, EC 6.2.1.3
   ATP + CoA + octadecenoate (n-C18:1) => AMP + Octadecenoyl-CoA (n-C18:1CoA) + Diphosphate  (cytosol)
   Genes: ERR1022321.contigs.RAST.CDS.1625

8. Fatty-Acid- Coenzyme A Ligase, EC 6.2.1.3
   ATP + CoA + linoleate <=> AMP + linoleic coenzyme A + Diphosphate  (cytosol)

9. Fatty Acyl Coenzyme A Desaturase (N-C18:2CoA -> N-C18:3CoA)
   H+ + linoleic coenzyme A + NADH + O2 => 2 H2O + gamma-linolenoyl-CoA(4-) + NAD+  (cytosol)

10. fatty-acid--CoA ligase (ANTEISO15), EC 6.2.1.3
   ATP + CoA + Fatty acid (Anteiso-C15:0) <=> fa4coa,Anteiso-C15:0 CoA Anteisopentadecanoyl-CoA + AMP + Diphosphate  (cytosol)
   Genes: ERR1022321.contigs.RAST.CDS.1625

11. fatty-acid--CoA ligase (ANTEISO17), EC 6.2.1.3
   ATP + CoA + Fatty acid (Anteiso-C17:0) <=> fa12coa,Anteiso-C17:0 CoA Anteisoheptadecanoyl-CoA + AMP + Diphosphate  (cytosol)
   Genes: ERR1022321.contigs.RAST.CDS.1625

12. fatty-acid--CoA ligase (ISO14), EC 6.2.1.3
   ATP + CoA + Fatty acid (Iso-C14:0) <=> AMP + fa1coa,Iso-C14:0 CoA Isotetradecanoyl-CoA + Diphosphate  (cytosol)
   Genes: ERR1022321.contigs.RAST.CDS.1625

13. fatty-acid--CoA ligase (ISO15), EC 6.2.1.3
   ATP + CoA + Fatty acid (Iso-C15:0) <=> AMP + fa3coa,Iso-C15:0 CoA Isopentadecanoyl-CoA + Diphosphate  (cytosol)
   Genes: ERR1022321.contigs.RAST.CDS.1625

14. fatty-acid--CoA ligase (ISO16), EC 6.2.1.3
   ATP + CoA + Fatty acid (iso-C16:0) <=> AMP + fa6coa,Iso-C16:0 CoA Isohexadecanoyl-CoA + Diphosphate  (cytosol)
   Genes: ERR1022321.contigs.RAST.CDS.1625

15. fatty-acid--CoA ligase (ISO17), EC 6.2.1.3
   ATP + CoA + Fatty acid (Iso-C17:0) <=> AMP + fa11coa, Iso-C17:0 CoA Isoheptadecanoyl-CoA + Diphosphate  (cytosol)
   Genes: ERR1022321.contigs.RAST.CDS.1625

16. 3-hydroxyacyl-CoA dehydrogenase (acetoacetyl-CoA), EC 1.1.1.35
   Acetoacetyl-CoA + H+ + NADH <=> (S)-3-hydroxybutanoyl-CoA(4-) + NAD+  (cytosol)
   Genes: ERR1022321.contigs.RAST.CDS.3621 and unknown gene

17. 3-hydroxyacyl-CoA dehydrogenase (3-oxohexanoyl-CoA), EC 1.1.1.35
   3-Oxohexanoyl-CoA + H+ + NADH <=> (S)-3-Hydroxyhexanoyl-CoA + NAD+  (cytosol)
   Genes: unknown gene and ERR1022321.contigs.RAST.CDS.3621

18. 3-hydroxyacyl-CoA dehydrogenase (3-oxooctanoyl-CoA), EC 1.1.1.35
   3-Oxooctanoyl-CoA + H+ + NADH <=> (S)-3-Hydroxyoctanoyl-CoA + NAD+  (cytosol)
   Genes: unknown gene and ERR1022321.contigs.RAST.CDS.3621

19. 3-hydroxyacyl-CoA dehydrogenase (3-oxodecanoyl-CoA), EC 1.1.1.35
   3-Oxodecanoyl-CoA + H+ + NADH <=> (S)-3-Hydroxydecanoyl-CoA + NAD+  (cytosol)
   Genes: ERR1022321.contigs.RAST.CDS.3621 and unknown gene

20. 3-hydroxyacyl-CoA dehydrogenase (3-oxododecanoyl-CoA), EC 1.1.1.35
   3-Oxododecanoyl-CoA + H+ + NADH <=> (S)-3-Hydroxydodecanoyl-CoA + NAD+  (cytosol)
   Genes: ERR1022321.contigs.RAST.CDS.3621 and unknown gene

21. 3-hydroxyacyl-CoA dehydrogenase (3-oxotetradecanoyl-CoA), EC 1.1.1.35
   3-Oxotetradecanoyl-CoA + H+ + NADH <=> (S)-3-Hydroxytetradecanoyl-CoA + NAD+  (cytosol)
   Genes: unknown gene and ERR1022321.contigs.RAST.CDS.3621

22. 3-hydroxyacyl-CoA dehydrogenase (3-oxohexadecanoyl-CoA), EC 1.1.1.35
   3-oxopalmitoyl-CoA(4-) + H+ + NADH <=> (S)-3-Hydroxyhexadecanoyl-CoA + NAD+  (cytosol)
   Genes: unknown gene and ERR1022321.contigs.RAST.CDS.3621

23. 3-hydroxyacyl-CoA dehydrogenase (2-Methylacetoacetyl-CoA), EC 1.1.1.35
   (2S,3S)-3-hydroxy-2-methylbutanoyl-CoA(4-) + NAD+ <=> 2-methylacetoacetyl-CoA(4-) + H+ + NADH  (cytosol)
   Genes: ERR1022321.contigs.RAST.CDS.3621 and unknown gene

24. 3-hydroxyadipyl-CoA dehydrogenase (NADH), EC 1.1.1.35
   (3S)-3-Hydroxyadipyl-CoA + NAD+ => H+ + NADH + 3-Oxoadipyl-CoA  (cytosol)
   Genes: ERR1022321.contigs.RAST.CDS.3621 and unknown gene

25. 10-methyl-3-hydroxy-dodecanoyl-ACP hydro-lyase, EC 4.2.1.59
   10-methyl-3-hydroxy-dodecanoyl-ACP => 10-methyl-trans-dodec-2-enoyl-ACP + H2O  (cytosol)

26. 10-methyl-trans-dodec-2-enoyl-ACPNAD+ oxidoreductase (A-specific), EC 1.3.1.9
   10-methyl-trans-dodec-2-enoyl-ACP + H+ + NADH => 10-methyl-dodecanoyl-ACP + NAD+  (cytosol)

27. 10-methyl-dodecanoyl-ACPmalonyl-[acyl-carrier-protein] C-acyltransferase (decarboxylating), EC 2.3.1.41
   10-methyl-dodecanoyl-ACP + H+ + Malonyl-[acyl-carrier protein] => 12-methyl-3-oxo-tetra-decanoyl-ACP + acyl carrier protein + CO2  (cytosol)
   Genes: ERR1022321.contigs.RAST.CDS.2369 and ERR1022321.contigs.RAST.CDS.2372

28. 12-methyl-3-oxo-tetra-decanoyl-ACPNADP+ oxidoreductase, EC 1.1.1.100
   12-methyl-3-oxo-tetra-decanoyl-ACP + H+ + NADPH <=> 12-methyl-3-hydroxy-tetra-decanoyl-ACP + NADP+  (cytosol)
   Genes: ERR1022321.contigs.RAST.CDS.2373 or ERR1022321.contigs.RAST.CDS.2864 or ERR1022321.contigs.RAST.CDS.3321 or ERR1022321.contigs.RAST.CDS.3638

29. 12-methyl-3-hydroxy-tetra-decanoyl-ACP hydro-lyase, EC 4.2.1.59
   12-methyl-3-hydroxy-tetra-decanoyl-ACP => 12-methyl-trans-tetra-dec-2-enoyl-ACP + H2O  (cytosol)

30. 12-methyl-trans-tetra-dec-2-enoyl-ACPNAD+ oxidoreductase (A-specific), EC 1.3.1.9
   12-methyl-trans-tetra-dec-2-enoyl-ACP + H+ + NADH => 12-methyl-tetra-decanoyl-ACP + NAD+  (cytosol)

31. 12-methyl-tetra-decanoyl-ACPmalonyl-[acyl-carrier-protein] C-acyltransferase (decarboxylating), EC 2.3.1.41
   12-methyl-tetra-decanoyl-ACP + H+ + Malonyl-[acyl-carrier protein] => 14-methyl-3-oxo-hexa-decanoyl-ACP + acyl carrier protein + CO2  (cytosol)
   Genes: ERR1022321.contigs.RAST.CDS.2372 and ERR1022321.contigs.RAST.CDS.2369

32. 14-methyl-3-oxo-hexa-decanoyl-ACPNADP+ oxidoreductase, EC 1.1.1.100
   14-methyl-3-oxo-hexa-decanoyl-ACP + H+ + NADPH <=> 14-methyl-3-hydroxy-hexa-decanoyl-ACP + NADP+  (cytosol)
   Genes: ERR1022321.contigs.RAST.CDS.3638 or ERR1022321.contigs.RAST.CDS.3321 or ERR1022321.contigs.RAST.CDS.2373 or ERR1022321.contigs.RAST.CDS.2864

33. 14-methyl-3-hydroxy-hexa-decanoyl-ACP hydro-lyase, EC 4.2.1.59
   14-methyl-3-hydroxy-hexa-decanoyl-ACP => 14-methyl-trans-hexa-dec-2-enoyl-ACP + H2O  (cytosol)

34. 14-methyl-trans-hexa-dec-2-enoyl-ACPNAD+ oxidoreductase (A-specific), EC 1.3.1.9
   14-methyl-trans-hexa-dec-2-enoyl-ACP + H+ + NADH => 14-methyl-hexa-decanoyl-ACP + NAD+  (cytosol)

35. Fatty-acyl-ACP synthase (n-C14:0ACP), reversed
   acyl carrier protein + CO2 + H2O + Myristoyl-ACP (n-C14:0ACP) + 2 NADP+ => Dodecanoyl-ACP (n-C12:0ACP) + 3 H+ + Malonyl-[acyl-carrier protein] + 2 NADPH  (cytosol)

36. 3-oxoacyl-[acyl-carrier-protein] synthase (n-C14:0), EC 2.3.1.41
   Dodecanoyl-ACP (n-C12:0ACP) + H+ + Malonyl-[acyl-carrier protein] => 3-Oxotetradecanoyl-[acyl-carrier protein] + acyl carrier protein + CO2  (cytosol)
   Genes: ERR1022321.contigs.RAST.CDS.2369 and ERR1022321.contigs.RAST.CDS.2372

37. 3-oxoacyl-[acyl-carrier-protein] reductase (n-C14:0), EC 1.1.1.100
   3-Oxotetradecanoyl-[acyl-carrier protein] + H+ + NADPH <=> (R)-3-Hydroxytetradecanoyl-[acyl-carrier protein] + NADP+  (cytosol)
   Genes: ERR1022321.contigs.RAST.CDS.3638 or ERR1022321.contigs.RAST.CDS.3321 or ERR1022321.contigs.RAST.CDS.2864 or ERR1022321.contigs.RAST.CDS.2373

38. 3-oxoacyl-[acyl-carrier-protein] synthase (n-C10:0), EC 2.3.1.41
   H+ + Malonyl-[acyl-carrier protein] + Octanoyl-ACP (n-C8:0ACP) => 3-Oxodecanoyl-[acyl-carrier protein] + acyl carrier protein + CO2  (cytosol)
   Genes: ERR1022321.contigs.RAST.CDS.2369 and ERR1022321.contigs.RAST.CDS.2372

39. 3-oxoacyl-[acyl-carrier-protein] reductase (n-C10:0), EC 1.1.1.100
   3-Oxodecanoyl-[acyl-carrier protein] + H+ + NADPH <=> (R)-3-Hydroxydecanoyl-[acyl-carrier protein] + NADP+  (cytosol)
   Genes: ERR1022321.contigs.RAST.CDS.2864 or ERR1022321.contigs.RAST.CDS.2373 or ERR1022321.contigs.RAST.CDS.3321 or ERR1022321.contigs.RAST.CDS.3638

40. 10-methyl-undecanoyl-ACPmalonyl-[acyl-carrier-protein] C-acyltransferase (decarboxylating), EC 2.3.1.41
   10-methyl-undecanoyl-ACP + H+ + Malonyl-[acyl-carrier protein] => 12-methyl-3-oxo-tridecanoyl-ACP + acyl carrier protein + CO2  (cytosol)
   Genes: ERR1022321.contigs.RAST.CDS.2372 and ERR1022321.contigs.RAST.CDS.2369

41. 12-methyl-3-oxo-tridecanoyl-ACPNADP+ oxidoreductase, EC 1.1.1.100
   12-methyl-3-oxo-tridecanoyl-ACP + H+ + NADPH <=> 12-methyl-3-hydroxy-tridecanoyl-ACP + NADP+  (cytosol)
   Genes: ERR1022321.contigs.RAST.CDS.3638 or ERR1022321.contigs.RAST.CDS.3321 or ERR1022321.contigs.RAST.CDS.2864 or ERR1022321.contigs.RAST.CDS.2373

42. 11-methyl-dodecanoyl-ACPmalonyl-[acyl-carrier-protein] C-acyltransferase (decarboxylating), EC 2.3.1.41
   11-methyl-dodecanoyl-ACP + H+ + Malonyl-[acyl-carrier protein] => 13-methyl-3-oxo-tetra-decanoyl-ACP + acyl carrier protein + CO2  (cytosol)
   Genes: ERR1022321.contigs.RAST.CDS.2369 and ERR1022321.contigs.RAST.CDS.2372

43. 13-methyl-3-oxo-tetra-decanoyl-ACPNADP+ oxidoreductase, EC 1.1.1.100
   13-methyl-3-oxo-tetra-decanoyl-ACP + H+ + NADPH <=> 13-methyl-3-hydroxy-tetra-decanoyl-ACP + NADP+  (cytosol)
   Genes: ERR1022321.contigs.RAST.CDS.3638 or ERR1022321.contigs.RAST.CDS.3321 or ERR1022321.contigs.RAST.CDS.2373 or ERR1022321.contigs.RAST.CDS.2864

44. 13-methyl-3-hydroxy-tetra-decanoyl-ACP hydro-lyase, EC 4.2.1.59
   13-methyl-3-hydroxy-tetra-decanoyl-ACP => 13-methyl-trans-tetra-dec-2-enoyl-ACP + H2O  (cytosol)

45. 13-methyl-trans-tetra-dec-2-enoyl-ACPNAD+ oxidoreductase (A-specific), EC 1.3.1.9
   13-methyl-trans-tetra-dec-2-enoyl-ACP + H+ + NADH => 13-methyl-tetra-decanoyl-ACP + NAD+  (cytosol)

46. 13-methyl-tetra-decanoyl-ACPmalonyl-[acyl-carrier-protein] C-acyltransferase (decarboxylating), EC 2.3.1.41
   13-methyl-tetra-decanoyl-ACP + H+ + Malonyl-[acyl-carrier protein] => 15-methyl-3-oxo-hexa-decanoyl-ACP + acyl carrier protein + CO2  (cytosol)
   Genes: ERR1022321.contigs.RAST.CDS.2372 and ERR1022321.contigs.RAST.CDS.2369

47. 15-methyl-3-oxo-hexa-decanoyl-ACPNADP+ oxidoreductase, EC 1.1.1.100
   15-methyl-3-oxo-hexa-decanoyl-ACP + H+ + NADPH <=> 15-methyl-3-hydroxy-hexa-decanoyl-ACP + NADP+  (cytosol)
   Genes: ERR1022321.contigs.RAST.CDS.3638 or ERR1022321.contigs.RAST.CDS.3321 or ERR1022321.contigs.RAST.CDS.2373 or ERR1022321.contigs.RAST.CDS.2864

48. 15-methyl-3-hydroxy-hexa-decanoyl-ACP hydro-lyase, EC 4.2.1.59
   15-methyl-3-hydroxy-hexa-decanoyl-ACP => 15-methyl-trans-hexa-dec-2-enoyl-ACP + H2O  (cytosol)

49. 15-methyl-trans-hexa-dec-2-enoyl-ACPNAD+ oxidoreductase (A-specific), EC 1.3.1.9
   15-methyl-trans-hexa-dec-2-enoyl-ACP + H+ + NADH => 15-methyl-hexa-decanoyl-ACP + NAD+  (cytosol)

50. 3-oxoacyl-[acyl-carrier-protein] synthase (n-C12:0), EC 2.3.1.41
   Decanoyl-ACP (n-C10:0ACP) + H+ + Malonyl-[acyl-carrier protein] => 3-Oxododecanoyl-[acyl-carrier protein] + acyl carrier protein + CO2  (cytosol)
   Genes: ERR1022321.contigs.RAST.CDS.2372 and ERR1022321.contigs.RAST.CDS.2369

51. 3-oxoacyl-[acyl-carrier-protein] reductase (n-C12:0), EC 1.1.1.100
   3-Oxododecanoyl-[acyl-carrier protein] + H+ + NADPH <=> (R)-3-Hydroxydodecanoyl-[acyl-carrier protein] + NADP+  (cytosol)
   Genes: ERR1022321.contigs.RAST.CDS.3321 or ERR1022321.contigs.RAST.CDS.3638 or ERR1022321.contigs.RAST.CDS.2864 or ERR1022321.contigs.RAST.CDS.2373

52. 12-methyl-tridecanoyl-ACPmalonyl-[acyl-carrier-protein] C-acyltransferase (decarboxylating), EC 2.3.1.41
   12-methyl-tridecanoyl-ACP + H+ + Malonyl-[acyl-carrier protein] => 14-methyl-3-oxo-pentadecanoyl-ACP + acyl carrier protein + CO2  (cytosol)
   Genes: ERR1022321.contigs.RAST.CDS.2369 and ERR1022321.contigs.RAST.CDS.2372

53. 14-methyl-3-oxo-pentadecanoyl-ACPNADP+ oxidoreductase, EC 1.1.1.100
   14-methyl-3-oxo-pentadecanoyl-ACP + H+ + NADPH <=> 14-methyl-3-hydroxy-pentadecanoyl-ACP + NADP+  (cytosol)
   Genes: ERR1022321.contigs.RAST.CDS.2864 or ERR1022321.contigs.RAST.CDS.2373 or ERR1022321.contigs.RAST.CDS.3321 or ERR1022321.contigs.RAST.CDS.3638

54. 3-oxoacyl-[acyl-carrier-protein] synthase (n-C16:0), EC 2.3.1.41
   H+ + Malonyl-[acyl-carrier protein] + Myristoyl-ACP (n-C14:0ACP) => 3-Oxohexadecanoyl-[acyl-carrier protein] + acyl carrier protein + CO2  (cytosol)
   Genes: ERR1022321.contigs.RAST.CDS.2369 and ERR1022321.contigs.RAST.CDS.2372

55. 3-oxoacyl-[acyl-carrier-protein] reductase (n-C16:0), EC 1.1.1.100
   3-Oxohexadecanoyl-[acyl-carrier protein] + H+ + NADPH <=> R-3-hydroxypalmitoyl-[acyl-carrier protein] + NADP+  (cytosol)
   Genes: ERR1022321.contigs.RAST.CDS.2864 or ERR1022321.contigs.RAST.CDS.2373 or ERR1022321.contigs.RAST.CDS.3321 or ERR1022321.contigs.RAST.CDS.3638

56. 3-oxoacyl-[acyl-carrier-protein] synthase (n-C18:0), EC 2.3.1.41
   H+ + Malonyl-[acyl-carrier protein] + Palmitoyl-ACP (n-C16:0ACP) => 3-Oxooctadecanoyl-[acyl-carrier protein] + acyl carrier protein + CO2  (cytosol)
   Genes: ERR1022321.contigs.RAST.CDS.2369 and ERR1022321.contigs.RAST.CDS.2372

57. 3-oxoacyl-[acyl-carrier-protein] reductase (n-C18:0), EC 1.1.1.100
   3-Oxooctadecanoyl-[acyl-carrier protein] + H+ + NADPH <=> (R)-3-Hydroxyoctadecanoyl-[acyl-carrier protein] + NADP+  (cytosol)
   Genes: ERR1022321.contigs.RAST.CDS.2864 or ERR1022321.contigs.RAST.CDS.2373 or ERR1022321.contigs.RAST.CDS.3638 or ERR1022321.contigs.RAST.CDS.3321

58. 2-methylpropionyl-ACPmalonyl-[acyl-carrier-protein] C-acyltransferase (decarboxylating), EC 2.3.1.41
   2-methylpropionyl-ACP,isobutyryl-ACP + H+ + Malonyl-[acyl-carrier protein] => 4-methyl-3-oxo-pentanoyl-ACP + acyl carrier protein + CO2  (cytosol)
   Genes: ERR1022321.contigs.RAST.CDS.2372 and ERR1022321.contigs.RAST.CDS.2369

59. 4-methyl-3-oxo-pentanoyl-ACPNADP+ oxidoreductase, EC 1.1.1.100
   4-methyl-3-oxo-pentanoyl-ACP + H+ + NADPH <=> 4-methyl-3-hydroxy-pentanoyl-ACP + NADP+  (cytosol)
   Genes: ERR1022321.contigs.RAST.CDS.2864 or ERR1022321.contigs.RAST.CDS.2373 or ERR1022321.contigs.RAST.CDS.3321 or ERR1022321.contigs.RAST.CDS.3638

60. 3-methylbutanoyl-ACPmalonyl-[acyl-carrier-protein] C-acyltransferase (decarboxylating), EC 2.3.1.41
   3-methylbutanoyl-ACP,isovaleryl-ACP + H+ + Malonyl-[acyl-carrier protein] => 5-methyl-3-oxo-hexanoyl-ACP + acyl carrier protein + CO2  (cytosol)
   Genes: ERR1022321.contigs.RAST.CDS.2372 and ERR1022321.contigs.RAST.CDS.2369

61. 5-methyl-3-oxo-hexanoyl-ACPNADP+ oxidoreductase, EC 1.1.1.100
   5-methyl-3-oxo-hexanoyl-ACP + H+ + NADPH <=> 5-methyl-3-hydroxy-hexanoyl-ACP + NADP+  (cytosol)
   Genes: ERR1022321.contigs.RAST.CDS.2864 or ERR1022321.contigs.RAST.CDS.2373 or ERR1022321.contigs.RAST.CDS.3638 or ERR1022321.contigs.RAST.CDS.3321

62. 5-methyl-3-hydroxy-hexanoyl-ACP hydro-lyase, EC 4.2.1.59
   5-methyl-3-hydroxy-hexanoyl-ACP => 5-methyl-trans-hex-2-enoyl-ACP + H2O  (cytosol)

63. 5-methyl-trans-hex-2-enoyl-ACPNAD+ oxidoreductase (A-specific), EC 1.3.1.9
   5-methyl-trans-hex-2-enoyl-ACP + H+ + NADH => 5-methyl-hexanoyl-ACP + NAD+  (cytosol)

64. 5-methyl-hexanoyl-ACPmalonyl-[acyl-carrier-protein] C-acyltransferase (decarboxylating), EC 2.3.1.41
   5-methyl-hexanoyl-ACP + H+ + Malonyl-[acyl-carrier protein] => 7-methyl-3-oxo-octanoyl-ACP + acyl carrier protein + CO2  (cytosol)
   Genes: ERR1022321.contigs.RAST.CDS.2369 and ERR1022321.contigs.RAST.CDS.2372

65. 7-methyl-3-oxo-octanoyl-ACPNADP+ oxidoreductase, EC 1.1.1.100
   7-methyl-3-oxo-octanoyl-ACP + H+ + NADPH <=> 7-methyl-3-hydroxy-octanoyl-ACP + NADP+  (cytosol)
   Genes: ERR1022321.contigs.RAST.CDS.2373 or ERR1022321.contigs.RAST.CDS.2864 or ERR1022321.contigs.RAST.CDS.3321 or ERR1022321.contigs.RAST.CDS.3638

66. 7-methyl-3-hydroxy-octanoyl-ACP hydro-lyase, EC 4.2.1.59
   7-methyl-3-hydroxy-octanoyl-ACP => 7-methyl-trans-oct-2-enoyl-ACP + H2O  (cytosol)

67. 7-methyl-trans-oct-2-enoyl-ACPNAD+ oxidoreductase (A-specific), EC 1.3.1.9
   7-methyl-trans-oct-2-enoyl-ACP + H+ + NADH => 7-methyl-octanoyl-ACP + NAD+  (cytosol)

68. 7-methyl-octanoyl-ACPmalonyl-[acyl-carrier-protein] C-acyltransferase (decarboxylating), EC 2.3.1.41
   7-methyl-octanoyl-ACP + H+ + Malonyl-[acyl-carrier protein] => 9-methyl-3-oxo-decanoyl-ACP + acyl carrier protein + CO2  (cytosol)
   Genes: ERR1022321.contigs.RAST.CDS.2369 and ERR1022321.contigs.RAST.CDS.2372

69. 9-methyl-3-oxo-decanoyl-ACPNADP+ oxidoreductase, EC 1.1.1.100
   9-methyl-3-oxo-decanoyl-ACP + H+ + NADPH <=> 9-methyl-3-hydroxy-decanoyl-ACP + NADP+  (cytosol)
   Genes: ERR1022321.contigs.RAST.CDS.2864 or ERR1022321.contigs.RAST.CDS.2373 or ERR1022321.contigs.RAST.CDS.3638 or ERR1022321.contigs.RAST.CDS.3321

70. 9-methyl-3-hydroxy-decanoyl-ACP hydro-lyase, EC 4.2.1.59
   9-methyl-3-hydroxy-decanoyl-ACP => 9-methyl-trans-dec-2-enoyl-ACP + H2O  (cytosol)

71. 9-methyl-trans-dec-2-enoyl-ACPNAD+ oxidoreductase (A-specific), EC 1.3.1.9
   9-methyl-trans-dec-2-enoyl-ACP + H+ + NADH => 9-methyl-decanoyl-ACP + NAD+  (cytosol)

72. 9-methyl-decanoyl-ACPmalonyl-[acyl-carrier-protein] C-acyltransferase (decarboxylating), EC 2.3.1.41
   9-methyl-decanoyl-ACP + H+ + Malonyl-[acyl-carrier protein] => 11-methyl-3-oxo-dodecanoyl-ACP + acyl carrier protein + CO2  (cytosol)
   Genes: ERR1022321.contigs.RAST.CDS.2372 and ERR1022321.contigs.RAST.CDS.2369

73. 11-methyl-3-oxo-dodecanoyl-ACPNADP+ oxidoreductase, EC 1.1.1.100
   11-methyl-3-oxo-dodecanoyl-ACP + H+ + NADPH <=> 11-methyl-3-hydroxy-dodecanoyl-ACP + NADP+  (cytosol)
   Genes: ERR1022321.contigs.RAST.CDS.2864 or ERR1022321.contigs.RAST.CDS.2373 or ERR1022321.contigs.RAST.CDS.3638 or ERR1022321.contigs.RAST.CDS.3321

74. 11-methyl-3-hydroxy-dodecanoyl-ACP hydro-lyase, EC 4.2.1.59
   11-methyl-3-hydroxy-dodecanoyl-ACP => 11-methyl-trans-dodec-2-enoyl-ACP + H2O  (cytosol)

75. 11-methyl-trans-dodec-2-enoyl-ACPNAD+ oxidoreductase (A-specific), EC 1.3.1.9
   11-methyl-trans-dodec-2-enoyl-ACP + H+ + NADH => 11-methyl-dodecanoyl-ACP + NAD+  (cytosol)

76. 4-methyl-3-oxo-hexanoyl-ACPmalonyl-[acyl-carrier-protein] C-acyltransferase (decarboxylating), EC 2.3.1.41
   2-methylbutanoyl-ACP,2-methylbutyryl-ACP + H+ + Malonyl-[acyl-carrier protein] => 4-methyl-3-oxo-hexanoyl-ACP + acyl carrier protein + CO2  (cytosol)
   Genes: ERR1022321.contigs.RAST.CDS.2372 and ERR1022321.contigs.RAST.CDS.2369

77. 4-methyl-3-oxo-hexanoyl-ACPNADP+ oxidoreductase, EC 1.1.1.100
   4-methyl-3-oxo-hexanoyl-ACP + H+ + NADPH <=> 4-methyl-3-hydroxy-hexanoyl-ACP + NADP+  (cytosol)
   Genes: ERR1022321.contigs.RAST.CDS.2373 or ERR1022321.contigs.RAST.CDS.2864 or ERR1022321.contigs.RAST.CDS.3321 or ERR1022321.contigs.RAST.CDS.3638

78. 4-methyl-3-hydroxy-hexanoyl-ACP hydro-lyase, EC 4.2.1.59
   4-methyl-3-hydroxy-hexanoyl-ACP => 4-methyl-trans-hex-2-enoyl-ACP + H2O  (cytosol)

79. 4-methyl-trans-hex-2-enoyl-ACPNAD+ oxidoreductase (A-specific), EC 1.3.1.9
   4-methyl-trans-hex-2-enoyl-ACP + H+ + NADH => 4-methyl-hexanoyl-ACP + NAD+  (cytosol)

80. 4-methyl-hexanoyl-ACPmalonyl-[acyl-carrier-protein] C-acyltransferase (decarboxylating), EC 2.3.1.41
   4-methyl-hexanoyl-ACP + H+ + Malonyl-[acyl-carrier protein] => 6-methyl-3-oxo-octanoyl-ACP + acyl carrier protein + CO2  (cytosol)
   Genes: ERR1022321.contigs.RAST.CDS.2369 and ERR1022321.contigs.RAST.CDS.2372

81. 6-methyl-3-oxo-octanoyl-ACPNADP+ oxidoreductase, EC 1.1.1.100
   6-methyl-3-oxo-octanoyl-ACP + H+ + NADPH <=> 6-methyl-3-hydroxy-octanoyl-ACP + NADP+  (cytosol)
   Genes: ERR1022321.contigs.RAST.CDS.2373 or ERR1022321.contigs.RAST.CDS.2864 or ERR1022321.contigs.RAST.CDS.3321 or ERR1022321.contigs.RAST.CDS.3638

82. 6-methyl-3-hydroxy-octanoyl-ACP hydro-lyase, EC 4.2.1.59
   6-methyl-3-hydroxy-octanoyl-ACP => 6-methyl-trans-oct-2-enoyl-ACP + H2O  (cytosol)

83. 6-methyl-trans-oct-2-enoyl-ACPNAD+ oxidoreductase (A-specific), EC 1.3.1.9
   6-methyl-trans-oct-2-enoyl-ACP + H+ + NADH => 6-methyl-octanoyl-ACP + NAD+  (cytosol)

84. 6-methyl-octanoyl-ACPmalonyl-[acyl-carrier-protein] C-acyltransferase (decarboxylating), EC 2.3.1.41
   6-methyl-octanoyl-ACP + H+ + Malonyl-[acyl-carrier protein] => 8-methyl-3-oxo-decanoyl-ACP + acyl carrier protein + CO2  (cytosol)
   Genes: ERR1022321.contigs.RAST.CDS.2372 and ERR1022321.contigs.RAST.CDS.2369

85. 8-methyl-3-oxo-decanoyl-ACPNADP+ oxidoreductase, EC 1.1.1.100
   8-methyl-3-oxo-decanoyl-ACP + H+ + NADPH <=> 8-methyl-3-hydroxy-decanoyl-ACP + NADP+  (cytosol)
   Genes: ERR1022321.contigs.RAST.CDS.3638 or ERR1022321.contigs.RAST.CDS.3321 or ERR1022321.contigs.RAST.CDS.2864 or ERR1022321.contigs.RAST.CDS.2373

86. 8-methyl-3-hydroxy-decanoyl-ACP hydro-lyase, EC 4.2.1.59
   8-methyl-3-hydroxy-decanoyl-ACP => 8-methyl-trans-dec-2-enoyl-ACP + H2O  (cytosol)

87. 8-methyl-trans-dec-2-enoyl-ACPNAD+ oxidoreductase (A-specific), EC 1.3.1.9
   8-methyl-trans-dec-2-enoyl-ACP + H+ + NADH => 8-methyl-decanoyl-ACP + NAD+  (cytosol)

88. 8-methyl-decanoyl-ACPmalonyl-[acyl-carrier-protein] C-acyltransferase (decarboxylating), EC 2.3.1.41
   8-methyl-decanoyl-ACP + H+ + Malonyl-[acyl-carrier protein] => 10-methyl-3-oxo-dodecanoyl-ACP + acyl carrier protein + CO2  (cytosol)
   Genes: ERR1022321.contigs.RAST.CDS.2369 and ERR1022321.contigs.RAST.CDS.2372

89. 10-methyl-3-oxo-dodecanoyl-ACPNADP+ oxidoreductase, EC 1.1.1.100
   10-methyl-3-oxo-dodecanoyl-ACP + H+ + NADPH <=> 10-methyl-3-hydroxy-dodecanoyl-ACP + NADP+  (cytosol)
   Genes: ERR1022321.contigs.RAST.CDS.2864 or ERR1022321.contigs.RAST.CDS.2373 or ERR1022321.contigs.RAST.CDS.3321 or ERR1022321.contigs.RAST.CDS.3638

90. 4-methyl-pentanoyl-ACPmalonyl-[acyl-carrier-protein] C-acyltransferase (decarboxylating), EC 2.3.1.41
   4-methyl-pentanoyl-ACP + H+ + Malonyl-[acyl-carrier protein] => 6-methyl-3-oxo-heptanoyl-ACP + acyl carrier protein + CO2  (cytosol)
   Genes: ERR1022321.contigs.RAST.CDS.2369 and ERR1022321.contigs.RAST.CDS.2372

91. 6-methyl-3-oxo-heptanoyl-ACPNADP+ oxidoreductase, EC 1.1.1.100
   6-methyl-3-oxo-heptanoyl-ACP + H+ + NADPH <=> 6-methyl-3-hydroxy-heptanoyl-ACP + NADP+  (cytosol)
   Genes: ERR1022321.contigs.RAST.CDS.3638 or ERR1022321.contigs.RAST.CDS.3321 or ERR1022321.contigs.RAST.CDS.2373 or ERR1022321.contigs.RAST.CDS.2864

92. 3-oxoacyl-[acyl-carrier-protein] synthase (n-C6:0), EC 2.3.1.41
   Butyryl-ACP (n-C4:0ACP) + H+ + Malonyl-[acyl-carrier protein] => 3-Oxohexanoyl-[acyl-carrier protein] + acyl carrier protein + CO2  (cytosol)
   Genes: ERR1022321.contigs.RAST.CDS.2372 and ERR1022321.contigs.RAST.CDS.2369

93. 3-oxoacyl-[acyl-carrier-protein] reductase (n-C6:0), EC 1.1.1.100
   3-Oxohexanoyl-[acyl-carrier protein] + H+ + NADPH <=> (R)-3-Hydroxyhexanoyl-[acyl-carrier protein] + NADP+  (cytosol)
   Genes: ERR1022321.contigs.RAST.CDS.2864 or ERR1022321.contigs.RAST.CDS.2373 or ERR1022321.contigs.RAST.CDS.3321 or ERR1022321.contigs.RAST.CDS.3638

94. 6-methyl-heptanoyl-ACPmalonyl-[acyl-carrier-protein] C-acyltransferase (decarboxylating), EC 2.3.1.41
   6-methyl-heptanoyl-ACP + H+ + Malonyl-[acyl-carrier protein] => 8-methyl-3-oxo-nonanoyl-ACP + acyl carrier protein + CO2  (cytosol)
   Genes: ERR1022321.contigs.RAST.CDS.2369 and ERR1022321.contigs.RAST.CDS.2372

95. 8-methyl-3-oxo-nonanoyl-ACPNADP+ oxidoreductase, EC 1.1.1.100
   8-methyl-3-oxo-nonanoyl-ACP + H+ + NADPH <=> 8-methyl-3-hydroxy-nonanoyl-ACP + NADP+  (cytosol)
   Genes: ERR1022321.contigs.RAST.CDS.2864 or ERR1022321.contigs.RAST.CDS.2373 or ERR1022321.contigs.RAST.CDS.3321 or ERR1022321.contigs.RAST.CDS.3638

96. 3-oxoacyl-[acyl-carrier-protein] synthase (n-C8:0), EC 2.3.1.41
   H+ + Hexanoyl-ACP (n-C6:0ACP) + Malonyl-[acyl-carrier protein] => 3-Oxooctanoyl-[acyl-carrier protein] + acyl carrier protein + CO2  (cytosol)
   Genes: ERR1022321.contigs.RAST.CDS.2372 and ERR1022321.contigs.RAST.CDS.2369

97. 3-oxoacyl-[acyl-carrier-protein] reductase (n-C8:0), EC 1.1.1.100
   3-Oxooctanoyl-[acyl-carrier protein] + H+ + NADPH <=> (R)-3-Hydroxyoctanoyl-[acyl-carrier protein] + NADP+  (cytosol)
   Genes: ERR1022321.contigs.RAST.CDS.3638 or ERR1022321.contigs.RAST.CDS.3321 or ERR1022321.contigs.RAST.CDS.2864 or ERR1022321.contigs.RAST.CDS.2373

98. 8-methyl-nonanoyl-ACPmalonyl-[acyl-carrier-protein] C-acyltransferase (decarboxylating), EC 2.3.1.41
   8-methyl-nonanoyl-ACP + H+ + Malonyl-[acyl-carrier protein] => 10-methyl-3-oxo-undecanoyl-ACP + acyl carrier protein + CO2  (cytosol)
   Genes: ERR1022321.contigs.RAST.CDS.2369 and ERR1022321.contigs.RAST.CDS.2372

99. 10-methyl-3-oxo-undecanoyl-ACPNADP+ oxidoreductase, EC 1.1.1.100
   10-methyl-3-oxo-undecanoyl-ACP + H+ + NADPH <=> 10-methyl-3-hydroxy-undecanoyl-ACP + NADP+  (cytosol)
   Genes: ERR1022321.contigs.RAST.CDS.3321 or ERR1022321.contigs.RAST.CDS.3638 or ERR1022321.contigs.RAST.CDS.2373 or ERR1022321.contigs.RAST.CDS.2864

100. beta-ketoacyl-ACP synthase, EC 2.3.1.41
   Acetyl-ACP + H+ + Malonyl-[acyl-carrier protein] => acyl carrier protein + Acetoacetyl-ACP + CO2  (cytosol)
   Genes: ERR1022321.contigs.RAST.CDS.2372 and ERR1022321.contigs.RAST.CDS.2369

101. 3-oxoacyl-[acyl-carrier-protein] reductase (n-C4:0), EC 1.1.1.100
   Acetoacetyl-ACP + H+ + NADPH <=> (3R)-3-Hydroxyacyl-[acyl-carrier protein] + NADP+  (cytosol)
   Genes: ERR1022321.contigs.RAST.CDS.3638 or ERR1022321.contigs.RAST.CDS.3321 or ERR1022321.contigs.RAST.CDS.2864 or ERR1022321.contigs.RAST.CDS.2373

Genes: ERR1022321.contigs.RAST.CDS.2864, ERR1022321.contigs.RAST.CDS.2373, ERR1022321.contigs.RAST.CDS.3321, ERR1022321.contigs.RAST.CDS.3638, ERR1022321.contigs.RAST.CDS.2369, ERR1022321.contigs.RAST.CDS.2372, ERR1022321.contigs.RAST.CDS.511, ERR1022321.contigs.RAST.CDS.1625, ERR1022321.contigs.RAST.CDS.3621